Organism: Rhizobium sophoriradicis. Proteins placed by automatic annotation (unreviewed entries).

Member: anhydro-N-acetylmuramic acid kinase (EC 2.7.1.170). Genes: anmK (CPT34_00150, A0A2A5L0A9)
  1,6-anhydro-N-acetyl-beta-muramate + ATP + H2O = N-acetyl-D-muramate 6-phosphate + ADP + H(+) [RHEA:24952]

Pathway: 1,6-anhydro-N-acetylmuramate degradation (amino-sugar metabolism) in Rhizobium sophoriradicis.
